# Protein homeostasis > ubiquitin-proteasome system > membrane-associated protein degradation > ER-associated protein degradation (ERAD)

Organism: Sorghum bicolor
Source: MapMan bin assignment (PLAZA 5.0)

Protein homeostasis > ubiquitin-proteasome system > membrane-associated protein degradation > ER-associated protein degradation (ERAD) > HRD1 E3 ubiquitin ligase complex (8):
- LOC8085448 (ubiquitin-conjugating enzyme E2 7)
- LOC110432062 (uncharacterized LOC110432062)
- LOC8054310 (ERAD-associated E3 ubiquitin-protein ligase component HRD3)
- LOC8076437 (ERAD-associated E3 ubiquitin-protein ligase HRD1)
- LOC8072305 (uncharacterized LOC8072305)
- LOC110429872 (protein OS-9 homolog)
- LOC8058559 (ERAD-associated E3 ubiquitin-protein ligase HRD1)
- LOC110430329 (ubiquitin-conjugating enzyme E2 7)

Protein homeostasis > ubiquitin-proteasome system > membrane-associated protein degradation > ER-associated protein degradation (ERAD) > substrate extraction (3):
- LOC110431115 (derlin-2.2)
- LOC8065890 (derlin-1.2)
- LOC8073683 (plant UBX domain-containing protein 1)

Protein homeostasis > ubiquitin-proteasome system > membrane-associated protein degradation > ER-associated protein degradation (ERAD) > substrate processing (4):
- LOC8059893 (phospholipase A-2-activating protein)
- LOC8060594 (ubiquitin thioesterase otubain-like)
- LOC8066278 (probable ubiquitin conjugation factor E4)
- LOC8077463 (peptide-N(4)-(N-acetyl-beta-glucosaminyl)asparagine amidase)

Protein homeostasis > ubiquitin-proteasome system > membrane-associated protein degradation > ER-associated protein degradation (ERAD) > delivery to proteasome (7):
LOC8079399 LOC110430980 LOC8082906 LOC8058802 LOC110432948 LOC8054829 LOC8061431

Identifier: 19.2.4.2
Parent bin: Protein homeostasis > ubiquitin-proteasome system > membrane-associated protein degradation
Child terms with annotated genes: Protein homeostasis > ubiquitin-proteasome system > membrane-associated protein degradation > ER-associated protein degradation (ERAD) > HRD1 E3 ubiquitin ligase complex (8); Protein homeostasis > ubiquitin-proteasome system > membrane-associated protein degradation > ER-associated protein degradation (ERAD) > substrate extraction (3); Protein homeostasis > ubiquitin-proteasome system > membrane-associated protein degradation > ER-associated protein degradation (ERAD) > substrate processing (4); Protein homeostasis > ubiquitin-proteasome system > membrane-associated protein degradation > ER-associated protein degradation (ERAD) > delivery to proteasome (7)
